Organism: Jeotgalicoccus halotolerans. Proteins placed by automatic annotation (unreviewed entries).

Member: phosphogluconate dehydrogenase [NAD(P)(+)-dependent, decarboxylating] (EC 1.1.1.351); phosphogluconate dehydrogenase (NADP(+)-dependent, decarboxylating) (EC 1.1.1.44). Genes: DFR63_1388 (A0A3E0AX87)
  6-phospho-D-gluconate + NADP(+) = D-ribulose 5-phosphate + CO2 + NADPH [RHEA:10116]

Pathway: butanoate metabolism (lipid metabolism) in Jeotgalicoccus halotolerans.
